Purine salvage in Capsulimonas corticalis AX-7

Genome GCF_003574315.2 (Other_Bacteria); 3 of 5 orthologous groups present.

- XapA, Purine nucleoside phosphorylase (COG0005; EC 2.4.2.1): D5261_RS19215 (WP_119323203.1, 265 aa), D5261_RS19745 (WP_119324113.1, 249 aa)
  (1) a purine D-ribonucleoside + phosphate = a purine nucleobase + alpha-D-ribose 1-phosphate. (2) a purine 2'-deoxy-D-ribonucleoside + phosphate = a purine nucleobase + 2-deoxy-alpha-D-ribose 1-phosphate
- Apt, Adenine/guanine phosphoribosyltransferases (COG0503; EC 2.4.2.7): D5261_RS25180 (WP_301002226.1, 173 aa)
  AMP + diphosphate = 5-phospho-alpha-D-ribose 1-diphosphate + adenine
- HptA, Hypoxanthine-guanine phosphoribosyltransferase (COG0634; EC 2.4.2.8): D5261_RS25630 (WP_245992453.1, 189 aa)
  IMP + diphosphate = hypoxanthine + 5-phospho-alpha-D-ribose 1-diphosphate
Not found in this genome: DeoD (COG0813), Hpt1 (COG2236)
